Hexose metabolism in Marinomonas alcarazii

Class: Carbohydrate metabolism. Proteins placed by automatic annotation (unreviewed entries).

Member: aldose 1-epimerase (EC 5.1.3.3). Genes: DFP75_101396 (A0A318V997)
  alpha-D-glucose = beta-D-glucose [RHEA:10264]
